Pathway: Taurine and hypotaurine metabolism - Anaerocellum danielii
KEGG pathway cdan00430
Organism: Anaerocellum danielii (Prokaryotes > Bacteria > other Bacillota > Anaerocellum)
Derived from the reference map by orthology, which does not show that the pathway is active here.
Class: Metabolism > Metabolism of other amino acids

[Phosphate acetyltransferase-acetate kinase pathway, acetyl-CoA => acetate (module M00579, complete in this genome)]
Step 1: Acetyl-CoA <=> Acetyl phosphate. Acetyl-CoA + Orthophosphate <=> CoA + Acetyl phosphate (R00230, EC 2.3.1.8). Catalysed by phosphate acetyltransferase: pta (SOJ16_001459).
Step 2: Acetyl phosphate <=> Acetate. ATP + Acetate <=> ADP + Acetyl phosphate (R00315, EC 2.7.2.1). Catalysed by acetate kinase: SOJ16_001458.

[Modules complete in this genome]
Phosphate acetyltransferase-acetate kinase pathway, acetyl-CoA => acetate (M00579)
